Nucleotide sugar metabolism in Haemophilus sputorum HK 2154
Subsystem of AGORA2 Haemophilus sputorum HK 2154, a genome-scale metabolic model of Haemophilus sputorum HK 2154, version 2.01. It holds 4 reactions and 3 genes.
Reactions are grouped by the subsystem they have in other AGORA2 strains.

1. GTP:alpha-D-glucose-1-phosphate guanylyltransferase (AGPGT)
   D-Glucose 1-phosphate + GTP + H+ => GDP-glucose + Diphosphate  (cytoplasm)
   Genes: kdsB [HMPREF1128_RS09040] or kdsB [WP_007526580.1]

2. Glucose-1-Phosphate Thymidylyltransferase (G1PTT), EC 2.7.7.24
   dTTP + D-Glucose 1-phosphate + H+ => dTDP-glucose(2-) + Diphosphate  (cytoplasm)

3. DTDPglucose 4, 6-Dehydratase (TDPGDH), EC 4.2.1.46
   dTDP-glucose(2-) => dTDP-4-dehydro-6-deoxy-alpha-D-glucose(2-) + H2O  (cytoplasm)
   Genes: rfbB [WP_007523351.1] or rfbB [HMPREF1128_RS01085]

4. ATP:D-ribose-5-phosphate 1-phosphotransferase (R5PPT)
   ATP + alpha-D-Ribose 5-phosphate <=> ADP + H+ + D-Ribose 1,5-bisphosphate  (cytoplasm)
   Genes: HMPREF1128_RS03775 or HMPREF1128_RS03775 [WP_035530121.1]